Organism: Cyphellophora attinorum. Proteins placed by automatic annotation (unreviewed entries).

Other members. Genes: AB675_2850 (A0A0N1I092), AB675_4587 (A0A0N1P0K0)

Pathway: protein neddylation (protein modification) in Cyphellophora attinorum.
